Fatty Acid Degradation in Monashia flava MUSC 78
Subsystem of EMBL GEMs Monashia flava MUSC 78, a genome-scale metabolic model of Monashia flava MUSC 78. It holds 3 reactions and 6 genes.
The model file names no subsystems; reactions are grouped by the subsystem or pathway that their identifiers have in BiGG, VMH, KEGG or MetaCyc, so a group may be only a fragment of its pathway.

reaction | equation | compartment | EC | gene rule | PMID
Acyl-CoA dehydrogenase (butanoyl-CoA) | Crotonoyl-CoA + H+ + NADH -> Butanoyl-CoA + NAD+ | cytosol | 1.3.99.2 | WP_076259322.1 or WP_076259367.1 or WP_076261938.1 | -
Acyl-CoA dehydrogenase (hexanoyl-CoA) | H+ + Trans-Hex-2-enoyl-CoA + NADH -> Hexanoyl-CoA (n-C6:0CoA) + NAD+ | cytosol | 1.3.1.44 | WP_076259322.1 or WP_076261938.1 | -
Fatty acid  CoA ligase  tetradecanoate | ATP + CoA + Tetradecanoate (n-C14:0) -> AMP + Diphosphate + Tetradecanoyl-CoA (n-C14:0CoA) | cytosol | - | WP_076258463.1 or WP_076258518.1 or WP_076262570.1 | -

Genes: WP_076259322.1, WP_076259367.1, WP_076261938.1, WP_076258463.1, WP_076258518.1, WP_076262570.1